Tetrahydrofolate biosynthesis in Blastococcus saxobsidens DD2

Class: Cofactor biosynthesis. Proteins placed by automatic annotation (unreviewed entries).

Sub-pathway: 2-amino-4-hydroxy-6-hydroxymethyl-7,8-dihydropteridine diphosphate from 7,8-dihydroneopterin triphosphate
Step 3 of 4: dihydroneopterin aldolase (EC 4.1.2.25). Genes: folB (BLASA_0579, H6RPW6)
  7,8-dihydroneopterin = 6-hydroxymethyl-7,8-dihydropterin + glycolaldehyde [RHEA:10540]
Step 4 of 4: 2-amino-4-hydroxy-6-hydroxymethyldihydropteridine diphosphokinase (EC 2.7.6.3). Genes: folK (BLASA_0580, H6RPW7)
  6-hydroxymethyl-7,8-dihydropterin + ATP = (7,8-dihydropterin-6-yl)methyl diphosphate + AMP + H(+) [RHEA:11412]

Sub-pathway: 7,8-dihydrofolate from 2-amino-4-hydroxy-6-hydroxymethyl-7,8-dihydropteridine diphosphate and 4-aminobenzoate
Step 1 of 2: dihydropteroate synthase (EC 2.5.1.15). Genes: folP2 (BLASA_0578, H6RPW5)
  (7,8-dihydropterin-6-yl)methyl diphosphate + 4-aminobenzoate = 7,8-dihydropteroate + diphosphate [RHEA:19949]

Sub-pathway: 5,6,7,8-tetrahydrofolate from 7,8-dihydrofolate
Step 1 of 1: dihydrofolate reductase (EC 1.5.1.3). Genes: folA (BLASA_3703, H6RVS9)
  (6S)-5,6,7,8-tetrahydrofolate + NADP(+) = 7,8-dihydrofolate + NADPH + H(+) [RHEA:15009]

Not placed at a step:
Other members. Genes: folP (BLASA_0268, H6RM04)
